Pathway: Oxidative phosphorylation - Komagataeibacter nataicola
KEGG pathway kna00190
Organism: Komagataeibacter nataicola (Prokaryotes > Bacteria > Alphaproteobacteria > Komagataeibacter)
Derived from the reference map by orthology, which does not show that the pathway is active here.
Class: Metabolism > Energy metabolism

## Reactions
- Succinate + Quinone => Fumarate + Hydroquinone. Quinone + Succinate <=> Hydroquinone + Fumarate (R02164, EC 1.3.5.1). Catalysed by succinate dehydrogenase flavoprotein subunit: B0W47_09905; succinate dehydrogenase iron-sulfur subunit: B0W47_09900; succinate dehydrogenase cytochrome b subunit: B0W47_09915; succinate dehydrogenase membrane anchor subunit: B0W47_09910.
- Ubiquinone + NADH + H+ => Ubiquinol + NAD+. Ubiquinone + NADH + H+ + 4 H+ <=> Ubiquinol + NAD+ + 4 H+ (R11945, EC 7.1.1.2). Catalysed by NADH-quinone oxidoreductase subunit A: B0W47_04085; NADH-quinone oxidoreductase subunit B: B0W47_04080; NADH-quinone oxidoreductase subunit C: B0W47_04075; NADH-quinone oxidoreductase subunit D: B0W47_04070; NADH-quinone oxidoreductase subunit E: B0W47_04065; NADH-quinone oxidoreductase subunit F: B0W47_04060; NADH-quinone oxidoreductase subunit G: B0W47_04055; NADH-quinone oxidoreductase subunit H: B0W47_04050; NADH-quinone oxidoreductase subunit I: B0W47_04045; NADH-quinone oxidoreductase subunit J: B0W47_04040; NADH-quinone oxidoreductase subunit K: B0W47_04035; NADH-quinone oxidoreductase subunit L: B0W47_04030; NADH-quinone oxidoreductase subunit M: B0W47_06720; NADH-quinone oxidoreductase subunit N: B0W47_04025.

## Other genes on the map
- B0W47_00335: FAD-dependent oxidoreductase [K03885; EC 1.6.5.9]
- B0W47_00385: FAD-dependent oxidoreductase [K03885; EC 1.6.5.9]
- B0W47_10475: ubiquinol-cytochrome c reductase iron-sulfur subunit [K00411; EC 7.1.1.8]
- B0W47_13345: cytochrome c1 [K00413]
- B0W47_09040: cytochrome b [K00410]
- B0W47_13225: protoheme IX farnesyltransferase [K02257; EC 2.5.1.141]
- B0W47_13440: cytochrome o ubiquinol oxidase subunit IV [K02300]
- B0W47_13220: cytochrome oxidase [K02274; EC 7.1.1.9]
- B0W47_09640: heme A synthase [K02259; EC 1.17.99.9]
- B0W47_13435: cytochrome o ubiquinol oxidase subunit III [K02299]
- B0W47_13430: cytochrome o ubiquinol oxidase subunit I [K02298; EC 7.1.1.3]
- B0W47_13425: ubiquinol oxidase subunit II [K02297; EC 7.1.1.3]
- B0W47_01995: cytochrome ubiquinol oxidase subunit I [K00425; EC 7.1.1.7]
- B0W47_02000: cytochrome d ubiquinol oxidase subunit II [K00426; EC 7.1.1.7]
- B0W47_02255: cytochrome C [K08738]
- B0W47_07570: F0F1 ATP synthase subunit alpha [K02111; EC 7.1.2.2, 7.2.2.1]
- B0W47_07560: F0F1 ATP synthase subunit beta [K02112; EC 7.1.2.2, 7.2.2.1]
- B0W47_07565: F0F1 ATP synthase subunit gamma [K02115]
- B0W47_07575: F0F1 ATP synthase subunit delta [K02113]
- B0W47_07555: ATP synthase F1 subunit epsilon [K02114]
- B0W47_09090: F0F1 ATP synthase subunit A [K02108]
- B0W47_09075: F0F1 ATP synthase subunit B [K02109]
- B0W47_09080: hypothetical protein [K02109]
- B0W47_09085: ATP synthase subunit C [K02128]
- B0W47_08350: inorganic pyrophosphatase [K01507; EC 3.6.1.1]
- B0W47_13535: RNA degradosome polyphosphate kinase [K00937; EC 2.7.4.1]
- B0W47_16365: polyphosphate kinase 2 [K22468; EC 2.7.4.34]

## Modules complete in this genome
- NADH:quinone oxidoreductase, prokaryotes (M00144)
- Succinate dehydrogenase, prokaryotes (M00149)
- Cytochrome bc1 complex respiratory unit (M00151)
- Cytochrome o ubiquinol oxidase (M00417)
